Protein biosynthesis > ribosome biogenesis > large ribosomal subunit (LSU) > LSU proteome > component RPL26
Chara braunii, MapMan bin assignment (PLAZA 5.0)

Identifier: 17.1.2.1.26
Parent bin: Protein biosynthesis > ribosome biogenesis > large ribosomal subunit (LSU) > LSU proteome

Genes assigned to this bin (1):
- CBR_g31778
